Lipoprotein biosynthesis (signal peptide cleavage) in Paenibacillus ferrarius

Class: Protein modification. Proteins placed by automatic annotation (unreviewed entries).

Other members. Genes: lspA (BC351_10050, A0A1V4H8P8), lspA (BC351_37020, A0A1V4HBQ1)
